Thiamine diphosphate biosynthesis in Anaerocolumna aminovalerica

Class: Cofactor biosynthesis. Proteins placed by automatic annotation (unreviewed entries).

Member: tRNA uracil 4-sulfurtransferase (EC 2.8.1.4). Genes: thiI (SAMN04489757_104131, A0A1I5D001)
  [ThiI sulfur-carrier protein]-S-sulfanyl-L-cysteine + a uridine in tRNA + 2 reduced [2Fe-2S]-[ferredoxin] + ATP + H(+) = [ThiI sulfur-carrier protein]-L-cysteine + a 4-thiouridine in tRNA + 2 oxidized [2Fe-2S]-[ferredoxin] + AMP + diphosphate [RHEA:24176]
  [ThiS sulfur-carrier protein]-C-terminal Gly-Gly-AMP + S-sulfanyl-L-cysteinyl-[cysteine desulfurase] + AH2 = [ThiS sulfur-carrier protein]-C-terminal-Gly-aminoethanethioate + L-cysteinyl-[cysteine desulfurase] + A + AMP + 2 H(+) [RHEA:43340]
